beta-Alanine metabolism - Paenibacillus crassostreae
KEGG pathway pcx00410
Organism: Paenibacillus crassostreae (Prokaryotes > Bacteria > Bacilli > Paenibacillus)
The steps and any description are KEGG's general ones. This genome's genes are matched to them by orthology.
Only part of this genome's gene assignments is listed here.
Class: Metabolism > Metabolism of other amino acids

[Reactions]
* beta-Alanine => Pantothenate. ATP + (R)-Pantoate + beta-Alanine <=> AMP + Diphosphate + Pantothenate (R02473, EC 6.3.2.1). Catalysed by pantoate--beta-alanine ligase: LPB68_03250.
* L-Aspartate => beta-Alanine. L-Aspartate <=> beta-Alanine + CO2 (R00489, EC 4.1.1.11). Catalysed by aspartate 1-decarboxylase: LPB68_03245.
* 3-Aminopropanal => beta-Alanine. 3-Aminopropanal + NAD+ + H2O <=> beta-Alanine + NADH + H+ (R00904, EC 1.2.1.3). Catalysed by aldehyde dehydrogenase (NAD+): LPB68_01350.
* 4-Aminobutyraldehyde => 4-Aminobutanoate. 4-Aminobutyraldehyde + NAD+ + H2O <=> 4-Aminobutanoate + NADH + H+ (R02549, EC 1.2.1.3). Catalysed by aldehyde dehydrogenase (NAD+): LPB68_01350.
